Gut microbiome atlas model msp_1904: Glycolysis / Gluconeogenesis
Organism: unclassified Bacteroides (metagenomic species pangenome msp_1904)
14 reactions.
The model file names no subsystems; reactions are grouped by the subsystem or pathway that their identifiers have in BiGG, VMH, KEGG or MetaCyc, so a group may be only a fragment of its pathway.

reaction | equation | compartment | EC | gene rule | PMID
rxn00175: Acetate:CoA ligase (AMP-forming) | ATP + CoA + Acetate + H+ -> PPi + AMP + Acetyl-CoA | cytosol | 6.2.1.1 | - | -
rxn00247: ATP:oxaloacetate carboxy-lyase (transphosphorylating) | ATP + Oxaloacetate + H+ -> ADP + CO2 + Phosphoenolpyruvate | cytosol | 4.1.1.49 | - | -
rxn00148: ATP:pyruvate O2-phosphotransferase | ADP + Phosphoenolpyruvate -> ATP + Pyruvate | cytosol | 2.7.1.40 | - | -
rxn00011: pyruvate:thiamin diphosphate acetaldehydetransferase | Pyruvate + TPP + H+ -> CO2 + 2-Hydroxyethyl-ThPP | cytosol | 1.2.4.1, 2.2.1.6, 4.1.1.1 | - | -
rxn13974: pyruvate:ferredoxin 2-oxidoreductase (CoA-acetylating) | CoA + Pyruvate + 2 Oxidizedferredoxin -> CO2 + Acetyl-CoA + 2 H+ + 2 Reducedferredoxin | cytosol | 1.2.7.1 | - | -
rxn00459: 2-Phospho-D-glycerate hydro-lyase | 2-Phospho-D-glycerate <-> H2O + Phosphoenolpyruvate | cytosol | 4.2.1.11 | - | -
rxn00543: Ethanol:NAD+ oxidoreductase | NAD + Ethanol <-> NADH + H+ + Acetaldehyde | cytosol | 1.1.1.1, 1.1.1.71 | - | -
rxn00704: alpha-D-Glucose 1-phosphate 1,6-phosphomutase | Glucose-1-phosphate <-> D-glucose-6-phosphate | cytosol | 5.4.2.2, 5.4.2.5 | - | -
rxn01977: alpha-D-Glucose 6-phosphate ketol-isomerase | D-glucose-6-phosphate <-> beta-D-Glucose 6-phosphate | cytosol | 5.1.3.15, 5.3.1.9 | - | -
rxn02380: beta-D-Glucose 6-phosphate ketol-isomerase | beta-D-Glucose 6-phosphate <-> D-fructose-6-phosphate | cytosol | 5.3.1.9 | - | -
rxn00747: D-Glyceraldehyde-3-phosphate ketol-isomerase | Glyceraldehyde3-phosphate <-> Glycerone-phosphate | cytosol | 5.3.1.1 | - | -
rxn01106: 2-Phospho-D-glycerate 2,3-phosphomutase | 2-Phospho-D-glycerate <-> 3-Phosphoglycerate | cytosol | 5.4.2.1, 5.4.2.4 | - | -
rxn01171: alpha-D-Glucose 1-epimerase | D-Glucose <-> beta-D-Glucose | cytosol | 5.1.3.3 | - | -
rxn01169: ATP:D-glucose 6-phosphotransferase | ATP + beta-D-Glucose -> ADP + beta-D-Glucose 6-phosphate | cytosol | 2.7.1.1, 2.7.1.2 | - | -